EMBL GEMs Mycobacterium moriokaense CIP105393: genome-scale metabolic model of Mycobacterium moriokaense CIP105393
Built automatically with CarveMe from the RefSeq genome (Machado et al. 2018, PMID 30192979).

The model has 1464 reactions, 1046 metabolites and 971 genes. Metabolites by compartment: cytosol 800, extracellular space 127, periplasm 119.
The model file names no subsystems; reactions are grouped by the subsystem or pathway that their identifiers have in BiGG, VMH, KEGG or MetaCyc, so a group may be only a fragment of its pathway.

Subsystems (reactions, genes):
- Exchange and demand reactions: 129, 0
- Cofactor and Prosthetic Group Biosynthesis: 124, 113
- Transport, Inner Membrane: 100, 60
- Cell Envelope Biosynthesis: 98, 50
- Nucleotide Salvage Pathway: 93, 70
- Alternate Carbon Metabolism: 90, 96
- Transport: 74, 74
- Glycerophospholipid metabolism: 70, 21
- Membrane Lipid Metabolism: 50, 38
- Transport, extracellular: 33, 26
- Transport, Outer Membrane Porin: 30, 1
- Oxidative Phosphorylation: 27, 55
- Inorganic Ion Transport and Metabolism: 26, 17
- Arginine and proline metabolism: 25, 30
- Glycolysis / Gluconeogenesis: 22, 33
- Purine and Pyrimidine Biosynthesis: 21, 26
- Reactions with no subsystem: 21, 16
- Methionine Metabolism: 20, 14
- Tyrosine, Tryptophan, and Phenylalanine Metabolism: 19, 20
- Valine, leucine, and isoleucine metabolism: 18, 20
- Threonine and Lysine Metabolism: 13, 20
- Citric Acid Cycle: 12, 18
- Aromatic Compound degradation: 12, 10
- Histidine metabolism: 11, 12
- Fatty Acid Metabolism: 11, 8
- Folate Metabolism: 11, 11
- Transport, Outer Membrane: 10, 1
- Pyruvate metabolism: 10, 13
- Membrane Metabolism: 10, 2
- Pentose phosphate pathway: 10, 16
- Cysteine Metabolism: 9, 15
- Redox Metabolism: 9, 12
- Nitrogen metabolism: 9, 11
- Glycine and Serine Metabolism: 9, 14
- Vitamins and Cofactor Biosynthesis: 8, 5
- Carbohydrates and related molecules: 8, 4
- Alanine and Aspartate Metabolism: 7, 12
- Phosphate and sulfur: 7, 1
- Anaplerotic Reactions: 7, 7
- Lysine metabolism: 6, 4
- Fatty acid activation: 6, 11
- Central Metabolism: 6, 9
- Amino acids and related molecules: 6, 3
- Lipids: 5, 5
- Sulfur metabolism: 5, 4
- Aromatic Compounds Degradation, B Ketoadipate pathway: 5, 6
- TCA cycle: 4, 3
- 4 hydroxyphenylacetate catabolism: 4, 3
- Polyprenyl Metabolism: 4, 2
- Valine, leucine and isoleucine degradation: 4, 4
- Glutamate metabolism: 4, 11
- Lipopolysaccharide Biosynthesis / Recycling: 4, 0
- Glycolysis: 3, 2
- Aromatic Acid Breakdown: 3, 3
- Fatty Acid Degradation: 3, 10
- Propanoate metabolism: 3, 13
- Nucleotide Metabolism: 3, 3
- Murein Recycling: 3, 3
- Glycerolipid metabolism: 3, 4
- Methylglyoxal Metabolism: 3, 6
- Other Amino Acid Metabolism: 3, 3
- Aromatic Compounds Degradation, Toluene Pathway: 3, 1
- Pyrimidine metabolism: 3, 2
- Membrane bioenergetics: 3, 4
- Putative Transporters: 3, 0
- Glyoxylate and dicarboxylate metabolism: 3, 5
- Glyoxylate Metabolism: 3, 3
- Glycine, serine, alanine, and threonine metabolism: 3, 3
- Murein Biosynthesis: 3, 3
- Purine synthesis: 2, 1
- Amino Acid Metabolism: 2, 4
- Glycine, serine and threonine metabolism: 2, 5
- Alternate Carbon and Nitrogen source, Amines and Polyamines Metabolism: 2, 4
- Butanoate metabolism: 2, 3
- Secondary transporters: 2, 0
- Riboflavin metabolism: 2, 3
- Galactose metabolism: 2, 0
- Calvin cycle/Pentose phosphate pathway: 2, 0
- Glutathione metabolism: 2, 1
- Tyrosine metabolism: 2, 3
- Channel-type facilitator: 2, 5
- Starch and sucrose metabolism: 2, 2
- Fructose and mannose metabolism: 2, 2
- Sugar Metabolism: 2, 2
- Energy Metabolism: 2, 2
- NAD Metabolism: 2, 1
- Biomass and maintenance functions: 2, 3
- Gluconeogenesis: 2, 5
- Respiration: 2, 2
- Cofactor Metabolism: 2, 2
- Benzoate degradation: 1, 4
- Urea cycle and metabolism of amino groups: 1, 1
- Aminosugars metabolism: 1, 1
- Transport of unknown mechanism: 1, 0
- Thiamine metabolism: 1, 1
- IMP Biosynthesis: 1, 3
- Ubiquinone Biosynthesis: 1, 1
- Starch metabolism: 1, 1
- Transport, ABC system: 1, 3
- Folate biosynthesis: 1, 0
- UTP/CTP de novo Synthesis: 1, 1
- Methane metabolism: 1, 2
- Wood Ljungadhl Pathway: 1, 2
- Photosynthesis: 1, 0
- Respiratory chain: 1, 2
- One carbon pool by folate: 1, 2
- Glycogen Metabolism: 1, 1
- Terpenoid backbone biosynthesis: 1, 2
- Inositol phosphate metabolism: 1, 1
- 1 2 Propanediol Catabolism: 1, 1
- Inositol Metabolism: 1, 2
- Nicotinate and nicotinamide metabolism: 1, 1
- Purine metabolism: 1, 1
- Other: 1, 0
- Photorespiration/Glyoxylate Degredation: 1, 2
- CoA Biosynthesis: 1, 1
- Vitamin B6 metabolism: 1, 1
- Pyridoxine Metabolism: 1, 1
- Carbon fixation: 1, 2
- Nucleotides: 1, 2
- Oxidoreduction of electron transfer metabolites: 1, 1
- Cofactor and Prosthetic Group Metabolism: 1, 4
- Tryptophan metabolism: 1, 2
- UREA CYCLE: 1, 3
- Nucleotides and nucleic acids: 1, 1

Biomass reaction Biomass reaction: 0.000215957 10-Formyltetrahydrofolate + 0.497466 L-Alanine + 0.000215957 S-Adenosyl-L-methionine + 0.286451 L-Arginine + 0.233442 L-Asparagine + 0.233442 L-Aspartate + 52.4155 ATP + 0.00504062 Calcium + 0.00504062 Chloride + 0.000557809 Coenzyme A + 9.68419e-05 Co2+ + 0.129292 CTP + 0.000686609 Cu2+ + 0.0886878 L-Cysteine + 0.0253397 DATP + 0.0261638 DCTP + 0.0261638 DGTP + 0.0253397 DTTP + 0.000215957 Flavin adenine dinucleotide oxidized + 0.00650293 Fe2+ + 0.00756142 Fe3+ + 0.254849 L-Glutamine + 0.254849 L-Glutamate + 0.59329 Glycine + 0.208303 GTP + 47.0666 H2O + 0.0917461 L-Histidine + 0.281354 L-Isoleucine + 0.189029 Potassium + 0.436303 L-Leucine + 0.332324 L-Lysine + 0.148832 L-Methionine + 0.00840103 Magnesium + 0.000215957 5,10-Methylenetetrahydrofolate + 0.000669178 Mn2+ + 9.68419e-05 Menaquinol 8 + 0.00177318 Nicotinamide adenine dinucleotide + 0.000432883 Nicotinamide adenine dinucleotide phosphate + 0.179414 L-Phenylalanine + 0.214074 L-Proline + 0.000215957 Pyridoxal 5'-phosphate + 0.000215957 Riboflavin + 0.208977 L-Serine + 0.004201 Sulfate + 0.000215957 5,6,7,8-Tetrahydrofolate + 0.000215957 Thiamine diphosphate + 0.245675 L-Threonine + 0.0550478 L-Tryptophan + 0.133541 L-Tyrosine + 0.0968419 Undecaprenyl-diphospho-N-acetylmuramoyl-(N-acetylglucosamine)-L-ala-D-glu-meso-2,6-diaminopimeloyl-D-ala-D-ala + 0.139553 UTP + 0.409798 L-Valine + 0.000330231 Zinc => 52.2462 ADP + 52.2462 H+ + 52.242 Phosphate + 0.749462 Diphosphate